EMBL GEMs Mariprofundus micogutta ET2: genome-scale metabolic model of Mariprofundus micogutta ET2
Built automatically with CarveMe from the RefSeq genome (Machado et al. 2018, PMID 30192979).

The model has 1317 reactions, 1015 metabolites and 574 genes. Metabolites by compartment: cytosol 727, periplasm 170, extracellular space 118.
The model file names no subsystems; reactions are grouped by the subsystem or pathway that their identifiers have in BiGG, VMH, KEGG or MetaCyc, so a group may be only a fragment of its pathway.

Subsystems (reactions, genes):
- Cofactor and Prosthetic Group Biosynthesis: 125, 107
- Exchange and demand reactions: 121, 0
- Glycerophospholipid metabolism: 120, 16
- Cell Envelope Biosynthesis: 98, 32
- Transport, Inner Membrane: 87, 29
- Nucleotide Salvage Pathway: 68, 42
- Transport, Outer Membrane Porin: 63, 4
- Membrane Lipid Metabolism: 52, 14
- Lipopolysaccharide Biosynthesis / Recycling: 50, 20
- Alternate Carbon Metabolism: 45, 34
- Transport: 41, 31
- Arginine and proline metabolism: 25, 21
- Inorganic Ion Transport and Metabolism: 25, 18
- Murein Recycling: 23, 17
- Transport, extracellular: 21, 11
- Purine and Pyrimidine Biosynthesis: 21, 22
- Glycolysis / Gluconeogenesis: 21, 24
- Transport, Outer Membrane: 19, 11
- Tyrosine, Tryptophan, and Phenylalanine Metabolism: 19, 22
- Valine, leucine, and isoleucine metabolism: 15, 12
- Reactions with no subsystem: 15, 8
- Threonine and Lysine Metabolism: 13, 15
- Folate Metabolism: 13, 8
- Methionine Metabolism: 11, 8
- Histidine metabolism: 11, 13
- Oxidative Phosphorylation: 11, 20
- Murein Biosynthesis: 11, 5
- Cysteine Metabolism: 10, 13
- Glycine and Serine Metabolism: 10, 8
- Amino Acid Metabolism: 9, 6
- Citric Acid Cycle: 9, 7
- Pyruvate metabolism: 7, 6
- Energy Metabolism: 7, 6
- Nitrogen metabolism: 6, 4
- Vitamins and Cofactor Biosynthesis: 6, 4
- Pentose phosphate pathway: 6, 5
- Alanine and Aspartate Metabolism: 5, 6
- Methylglyoxal Metabolism: 5, 4
- Nucleotide Metabolism: 4, 4
- Glutamate metabolism: 4, 7
- Anaplerotic Reactions: 4, 5
- NAD Metabolism: 4, 2
- Other Amino Acid Metabolism: 3, 3
- Fatty acid activation: 3, 2
- Glyoxylate and dicarboxylate metabolism: 3, 4
- Amino acids and related molecules: 3, 2
- Fatty Acid Degradation: 2, 2
- Nucleotides: 2, 3
- TCA cycle: 2, 2
- Purine metabolism: 2, 1
- Sulfur metabolism: 2, 1
- Aromatic Compound degradation: 2, 0
- Pyrimidine metabolism: 2, 2
- Riboflavin metabolism: 2, 1
- Fructose and mannose metabolism: 2, 2
- Carbohydrates and related molecules: 2, 0
- Glycine, serine and threonine metabolism: 2, 3
- Glutathione metabolism: 2, 3
- Biomass and maintenance functions: 2, 3
- Gluconeogenesis: 2, 1
- Fatty Acid Metabolism: 2, 0
- Central Metabolism: 2, 2
- Respiration: 2, 2
- Glycine, serine, alanine, and threonine metabolism: 2, 1
- Aromatic Compounds Degradation, B Ketoadipate pathway: 1, 0
- Benzoate degradation: 1, 1
- Aminosugars metabolism: 1, 0
- Thiamine metabolism: 1, 0
- IMP Biosynthesis: 1, 1
- Stickland Reaction: 1, 1
- Glycerolipid metabolism: 1, 1
- Alternate Carbon and Nitrogen source, Amines and Polyamines Metabolism: 1, 0
- Cellulose Metabolism: 1, 0
- Folate biosynthesis: 1, 1
- Nucleotides and nucleic acids: 1, 1
- One carbon pool by folate: 1, 2
- Membrane Metabolism: 1, 0
- Glyoxylate Metabolism: 1, 0
- Butanoate metabolism: 1, 1
- Starch and sucrose metabolism: 1, 1
- Polyprenyl Metabolism: 1, 1
- Inositol phosphate metabolism: 1, 0
- Other: 1, 0
- Nitrite metabolism: 1, 1
- Aromatic Acid Breakdown: 1, 1
- CoA Biosynthesis: 1, 0
- Putative Transporters: 1, 1
- Alternate Carbon source: 1, 0
- Oxidoreduction of electron transfer metabolites: 1, 0
- Lipopolysaccharide biosynthesis: 1, 0
- Cofactor and Prosthetic Group Metabolism: 1, 3
- Tryptophan metabolism: 1, 1
- Aminosugar metabolism: 1, 1

Biomass reaction Biomass reaction: 0.000215957 10-Formyltetrahydrofolate + 0.497466 L-Alanine + 0.000215957 S-Adenosyl-L-methionine + 0.286451 L-Arginine + 0.233442 L-Asparagine + 0.233442 L-Aspartate + 52.4155 ATP + 0.00504062 Calcium + 0.00504062 Chloride + 0.000557809 Coenzyme A + 9.68419e-05 Co2+ + 0.129292 CTP + 0.000686609 Cu2+ + 0.0886878 L-Cysteine + 0.0253397 DATP + 0.0261638 DCTP + 0.0261638 DGTP + 0.0253397 DTTP + 0.000215957 Flavin adenine dinucleotide oxidized + 0.00650293 Fe2+ + 0.00756142 Fe3+ + 0.254849 L-Glutamine + 0.254849 L-Glutamate + 0.59329 Glycine + 0.208303 GTP + 47.0666 H2O + 0.0917461 L-Histidine + 0.281354 L-Isoleucine + 0.189029 Potassium + 0.436303 L-Leucine + 0.332324 L-Lysine + 0.148832 L-Methionine + 0.00840103 Magnesium + 0.000215957 5,10-Methylenetetrahydrofolate + 0.000669178 Mn2+ + 9.68419e-05 Menaquinol 8 + 0.00177318 Nicotinamide adenine dinucleotide + 0.000432883 Nicotinamide adenine dinucleotide phosphate + 0.179414 L-Phenylalanine + 0.214074 L-Proline + 0.000215957 Pyridoxal 5'-phosphate + 0.000215957 Riboflavin + 0.208977 L-Serine + 0.004201 Sulfate + 0.000215957 5,6,7,8-Tetrahydrofolate + 0.000215957 Thiamine diphosphate + 0.245675 L-Threonine + 0.0550478 L-Tryptophan + 0.133541 L-Tyrosine + 0.0968419 Undecaprenyl-diphospho-N-acetylmuramoyl-(N-acetylglucosamine)-L-ala-D-glu-meso-2,6-diaminopimeloyl-D-ala-D-ala + 0.139553 UTP + 0.409798 L-Valine + 0.000330231 Zinc => 52.2462 ADP + 52.2462 H+ + 52.242 Phosphate + 0.749462 Diphosphate